Pathway: Terpenoid backbone biosynthesis - Hydrogenibacillus sp. N12
KEGG pathway hyi00900
Organism: Hydrogenibacillus sp. N12 (Prokaryotes > Bacteria > Bacilli > Hydrogenibacillus)
Genes are placed on KEGG's reference pathway by orthology. The organism may not use every step.
Class: Metabolism > Metabolism of terpenoids and polyketides

Terpenoids, also known as isoprenoids, are a large class of natural products consisting of isoprene (C5) units. There are two biosynthetic pathways, the mevalonate pathway and the non-mevalonate pathway or the MEP/DOXP pathway, for the terpenoid building blocks: isopentenyl diphosphate (IPP) and dimethylallyl diphosphate (DMAPP). The action of prenyltransferases then generates higher-order building blocks: geranyl diphosphate (GPP), farsenyl diphosphate (FPP), and geranylgeranyl diphosphate (GGPP), which are the precursors of monoterpenoids (C10), sesquiterpenoids (C15), and diterpenoids (C20), respectively. Condensation of these building blocks gives rise to the precursors of sterols (C30) and carotenoids (C40). The MEP/DOXP pathway is absent in higher animals and fungi, but in green plants the MEP/DOXP and mevalonate pathways co-exist in separate cellular compartments. The MEP/DOXP pathway, operating in the plastids, is responsible for the formation of essential oil monoterpenes and linalyl acetate, some sesquiterpenes, diterpenes, and carotenoids and phytol. The mevalonate pathway, operating in the cytosol, gives rise to triterpenes, sterols, and most sesquiterpenes.

C5 isoprenoid biosynthesis, non-mevalonate pathway (module M00096, partly present)
(1) D-Glyceraldehyde 3-phosphate + Pyruvate <=> 1-Deoxy-D-xylulose 5-phosphate. Pyruvate + D-Glyceraldehyde 3-phosphate <=> 1-Deoxy-D-xylulose 5-phosphate + CO2 (R05636, EC 2.2.1.7). Catalysed by 1-deoxy-D-xylulose-5-phosphate synthase: dxs (K2M58_06635).
(2) 1-Deoxy-D-xylulose 5-phosphate => 2-C-Methyl-D-erythritol 4-phosphate. 2-C-Methyl-D-erythritol 4-phosphate + NADP+ <=> 1-Deoxy-D-xylulose 5-phosphate + NADPH + H+ (R05688, EC 1.1.1.267). Catalysed by 1-deoxy-D-xylulose-5-phosphate reductoisomerase: dxr (K2M58_03010).
(3) 2-C-Methyl-D-erythritol 4-phosphate => 4-(Cytidine 5'-diphospho)-2-C-methyl-D-erythritol. 2-C-Methyl-D-erythritol 4-phosphate + CTP <=> 4-(Cytidine 5'-diphospho)-2-C-methyl-D-erythritol + Diphosphate (R05633, EC 2.7.7.60). Catalysed by 2-C-methyl-D-erythritol 4-phosphate cytidylyltransferase: ispD (K2M58_00500).
(4) 4-(Cytidine 5'-diphospho)-2-C-methyl-D-erythritol => 2-Phospho-4-(cytidine 5'-diphospho)-2-C-methyl-D-erythritol. 4-(Cytidine 5'-diphospho)-2-C-methyl-D-erythritol + ATP <=> 2-Phospho-4-(cytidine 5'-diphospho)-2-C-methyl-D-erythritol + ADP (R05634, EC 2.7.1.148). Catalysed by 4-diphosphocytidyl-2-C-methyl-D-erythritol kinase: ispE (K2M58_00245).
(5) 2-Phospho-4-(cytidine 5'-diphospho)-2-C-methyl-D-erythritol => 2-C-Methyl-D-erythritol 2,4-cyclodiphosphate. 2-Phospho-4-(cytidine 5'-diphospho)-2-C-methyl-D-erythritol <=> 2-C-Methyl-D-erythritol 2,4-cyclodiphosphate + CMP (R05637, EC 4.6.1.12). Catalysed by 2-C-methyl-D-erythritol 2,4-cyclodiphosphate synthase: ispF (K2M58_00505).
(6) 2-C-Methyl-D-erythritol 2,4-cyclodiphosphate => 1-Hydroxy-2-methyl-2-butenyl 4-diphosphate. 2-C-Methyl-D-erythritol 2,4-cyclodiphosphate + 2 Reduced ferredoxin <=> 1-Hydroxy-2-methyl-2-butenyl 4-diphosphate + H2O + 2 Oxidized ferredoxin (R08689, EC 1.17.7.1). Catalysed by (E)-4-hydroxy-3-methylbut-2-enyl-diphosphate synthase: ispG (K2M58_03020). Alternatively: 1-Hydroxy-2-methyl-2-butenyl 4-diphosphate + H2O + Oxidized flavodoxin <=> 2-C-Methyl-D-erythritol 2,4-cyclodiphosphate + Reduced flavodoxin (R10859, EC 1.17.7.3). Catalysed by (E)-4-hydroxy-3-methylbut-2-enyl-diphosphate synthase: ispG.
(7) 1-Hydroxy-2-methyl-2-butenyl 4-diphosphate => Isopentenyl diphosphate. 1-Hydroxy-2-methyl-2-butenyl 4-diphosphate + 2 Reduced ferredoxin + 2 H+ <=> Isopentenyl diphosphate + 2 Oxidized ferredoxin + H2O (R05884, EC 1.17.7.4). Catalysed by 4-hydroxy-3-methylbut-2-en-1-yl diphosphate reductase: K2M58_03825.
(8) Isopentenyl diphosphate <=> Dimethylallyl diphosphate. Reaction R01123. No gene is listed for this step.

C10-C20 isoprenoid biosynthesis, bacteria (module M00364, partly present)
(1) Dimethylallyl diphosphate + Isopentenyl diphosphate => Geranyl diphosphate. Dimethylallyl diphosphate + Isopentenyl diphosphate <=> Diphosphate + Geranyl diphosphate (R01658, EC 2.5.1.1). Catalysed by geranylgeranyl diphosphate synthase, type II: K2M58_06640.
(2) Geranyl diphosphate + Isopentenyl diphosphate => trans,trans-Farnesyl diphosphate. Geranyl diphosphate + Isopentenyl diphosphate <=> Diphosphate + trans,trans-Farnesyl diphosphate (R02003, EC 2.5.1.10). Catalysed by geranylgeranyl diphosphate synthase, type II: K2M58_06640.
(3) trans,trans-Farnesyl diphosphate + Isopentenyl diphosphate => Geranylgeranyl diphosphate. trans,trans-Farnesyl diphosphate + Isopentenyl diphosphate <=> Diphosphate + Geranylgeranyl diphosphate (R02061, EC 2.5.1.29). Catalysed by geranylgeranyl diphosphate synthase, type II: K2M58_06640.

Further reactions
Acetyl-CoA <=> Acetoacetyl-CoA. 2 Acetyl-CoA <=> CoA + Acetoacetyl-CoA (R00238, EC 2.3.1.9). Catalysed by acetyl-CoA C-acetyltransferase: K2M58_07190, K2M58_12205.
trans-Anhydromevalonate 5-phosphate => Isopentenyl phosphate. trans-Anhydromevalonate 5-phosphate <=> Isopentenyl phosphate + CO2 (R12895, EC 4.1.1.126). Catalysed by flavin prenyltransferase: K2M58_08385.
1-Hydroxy-2-methyl-2-butenyl 4-diphosphate => Dimethylallyl diphosphate. Dimethylallyl diphosphate + 2 Oxidized ferredoxin + H2O <=> 1-Hydroxy-2-methyl-2-butenyl 4-diphosphate + 2 Reduced ferredoxin + 2 H+ (R08210, EC 1.17.7.4). Catalysed by 4-hydroxy-3-methylbut-2-en-1-yl diphosphate reductase: K2M58_03825.
trans,trans-Farnesyl diphosphate => di-trans,poly-cis-Undecaprenyl diphosphate. trans,trans-Farnesyl diphosphate + 8 Isopentenyl diphosphate <=> di-trans,poly-cis-Undecaprenyl diphosphate + 8 Diphosphate (R06447, EC 2.5.1.31). Catalysed by undecaprenyl diphosphate synthase: K2M58_03000.
trans,trans-Farnesyl diphosphate => all-trans-Heptaprenyl diphosphate. trans,trans-Farnesyl diphosphate + 4 Isopentenyl diphosphate <=> all-trans-Heptaprenyl diphosphate + 4 Diphosphate (R09247, EC 2.5.1.30). Catalysed by heptaprenyl diphosphate synthase component 1: K2M58_08400; heptaprenyl diphosphate synthase component 2: K2M58_08375.
